Pathway: Pantothenate and CoA biosynthesis - Coenobita brevimanus (land hermit crab)
KEGG pathway cbrm00770
Organism: Coenobita brevimanus (land hermit crab)
Genes are placed on KEGG's reference pathway by orthology. The organism may not use every step.
Only part of this genome's gene assignments is listed here.
Class: Metabolism > Metabolism of cofactors and vitamins

## Reactions
- (R)-4'-Phosphopantothenoyl-L-cysteine => Pantetheine 4'-phosphate. (R)-4'-Phosphopantothenoyl-L-cysteine <=> Pantetheine 4'-phosphate + CO2 (R03269, EC 4.1.1.36). Catalysed by phosphopantothenoylcysteine decarboxylase: Ppcdc (145413804).
